One subsystem of EMBL GEMs Paracoccus zeaxanthinifaciens ATCC 21588, a genome-scale metabolic model of Paracoccus zeaxanthinifaciens ATCC 21588: 17 reactions and 16 genes.
The model file names no subsystems; reactions are grouped by the subsystem or pathway that their identifiers have in BiGG, VMH, KEGG or MetaCyc, so a group may be only a fragment of its pathway.

1. Acetolactate synthase, EC 2.2.1.6
   H+ + 2 Pyruvate => (S)-2-Acetolactate + CO2  (cytosol)
   Genes: WP_022706410.1 or (WP_022706525.1 and WP_028725604.1)

2. Ketol-acid reductoisomerase (2,3-dihydroxy-3-methylbutanoate), EC 1.1.1.86
   (R)-2,3-Dihydroxy-3-methylbutanoate + NADP+ <=> (S)-2-Acetolactate + H+ + NADPH  (cytosol)
   Genes: WP_022707252.1

3. Dihydroxy-acid dehydratase (2,3-dihydroxy-3-methylbutanoate), EC 4.2.1.9
   (R)-2,3-Dihydroxy-3-methylbutanoate => 3-Methyl-2-oxobutanoate + H2O  (cytosol)
   Genes: WP_022706408.1 or WP_022707255.1

4. 2-isopropylmalate synthase, EC 2.3.3.13
   3-Methyl-2-oxobutanoate + Acetyl-CoA + H2O => 3-Carboxy-3-hydroxy-4-methylpentanoate + CoA + H+  (cytosol)
   Genes: WP_022707160.1

5. 2-isopropylmalate hydratase, EC 4.2.1.33
   2-Isopropylmaleate + H2O <=> 3-Carboxy-3-hydroxy-4-methylpentanoate  (cytosol)
   Genes: WP_022706000.1 or (WP_022706000.1 and WP_022706002.1)

6. Valine dehydrogenase, EC 1.4.1.23, 1.4.1.9
   H2O + NAD+ + L-Valine <=> 3-Methyl-2-oxobutanoate + H+ + NADH + Ammonium  (cytosol)
   Genes: WP_022708396.1

7. Valine transaminase, EC 2.6.1.6
   2-Oxoglutarate + L-Valine <=> 3-Methyl-2-oxobutanoate + L-Glutamate  (cytosol)
   Genes: WP_028725714.1

8. Isoleucine transaminase, EC 2.6.1.42
   2-Oxoglutarate + L-Isoleucine <=> (S)-3-Methyl-2-oxopentanoate + L-Glutamate  (cytosol)
   Genes: WP_028725714.1

9. Leucine transaminase (irreversible), EC 2.6.1.67
   4-Methyl-2-oxopentanoate + L-Glutamate => 2-Oxoglutarate + L-Leucine  (cytosol)
   Genes: WP_022705902.1 or WP_028725714.1

10. L leucine dehydrogenase, EC 1.4.1.9
   H2O + L-Leucine + NAD+ <=> 4-Methyl-2-oxopentanoate + H+ + NADH + Ammonium  (cytosol)
   Genes: WP_022708396.1

11. 3-isopropylmalate dehydrogenase, EC 1.1.1.85
   3-Carboxy-2-hydroxy-4-methylpentanoate + NAD+ => 3-Carboxy-4-methyl-2-oxopentanoate + H+ + NADH  (cytosol)
   Genes: WP_022708121.1

12. 2-Oxo-4-methyl-3-carboxypentanoate decarboxylation, EC 1.1.1.85
   3-Carboxy-4-methyl-2-oxopentanoate + H+ => 4-Methyl-2-oxopentanoate + CO2  (cytosol)
   Genes: none (spontaneous)

13. 3-isopropylmalate dehydratase, EC 4.2.1.33
   3-Carboxy-2-hydroxy-4-methylpentanoate <=> 2-Isopropylmaleate + H2O  (cytosol)
   Genes: WP_022706000.1 or (WP_022706000.1 and WP_022706002.1)

14. L-threonine deaminase, EC 4.3.1.19
   L-Threonine => 2-Oxobutanoate + Ammonium  (cytosol)
   Genes: WP_022705790.1 or WP_022707367.1 or WP_022708553.1

15. 2-aceto-2-hydroxybutanoate synthase, EC 2.2.1.6
   2-Oxobutanoate + H+ + Pyruvate => (S)-2-Aceto-2-hydroxybutanoate + CO2  (cytosol)
   Genes: WP_022706525.1 and WP_028725604.1

16. Ketol-acid reductoisomerase (2-Acetolactate), EC 1.1.1.86
   (S)-2-Aceto-2-hydroxybutanoate + H+ + NADPH <=> (R)-2,3-Dihydroxy-3-methylpentanoate + NADP+  (cytosol)
   Genes: WP_022707252.1

17. Dihydroxy-acid dehydratase (2,3-dihydroxy-3-methylpentanoate), EC 4.2.1.9
   (R)-2,3-Dihydroxy-3-methylpentanoate => (S)-3-Methyl-2-oxopentanoate + H2O  (cytosol)
   Genes: WP_022706408.1 or WP_022707255.1

Subsystem: Valine, leucine, and isoleucine metabolism